3-chlorocatechol degradation in Advenella kashmirensis W13003

Class: Aromatic compound metabolism. Proteins placed by automatic annotation (unreviewed entries).

Other members. Genes: W822_00525 (V8QXI6)
